Galactose metabolism in Pseudoselenomonas ruminantium

Class: Carbohydrate metabolism. Proteins placed by automatic annotation (unreviewed entries).

Member: galactokinase (EC 2.7.1.6). Genes: galK (SAMN02910323_1998, A0A1K1PGT0)
  alpha-D-galactose + ATP = alpha-D-galactose 1-phosphate + ADP + H(+) [RHEA:13553]
Member: UDP-glucose--hexose-1-phosphate uridylyltransferase (EC 2.7.7.12). Genes: galT (SAMN02910323_1996, A0A1K1PJY6)
  alpha-D-galactose 1-phosphate + UDP-alpha-D-glucose = alpha-D-glucose 1-phosphate + UDP-alpha-D-galactose [RHEA:13989]
Member: UDP-glucose 4-epimerase (EC 5.1.3.2). Genes: SAMN02910323_1997 (A0A1K1PHC2)
  UDP-alpha-D-glucose = UDP-alpha-D-galactose [RHEA:22168]
